# Autophagy - animal - Leptopilina boulardi
KEGG pathway lbd04140
Organism: Leptopilina boulardi (Eukaryotes > Animals > Insects > Hymenoptera)
Derived from the reference map by orthology, which does not show that the pathway is active here.
Only part of this genome's gene assignments is listed here.
Class: Cellular Processes > Transport and catabolism

Autophagy (or macroautophagy) is a cellular catabolic pathway involving in protein degradation, organelle turnover, and non-selective breakdown of cytoplasmic components, which is evolutionarily conserved among eukaryotes and exquisitely regulated. This progress initiates with production of the autophagosome, a double-membrane intracellular structure of reticular origin that engulfs cytoplasmic contents and ultimately fuses with lysosomes for cargo degradation. Autophagy is regulated in response to extra- or intracellular stress and signals such as starvation, growth factor deprivation and ER stress. Constitutive level of autophagy plays an important role in cellular homeostasis and maintains quality control of essential cellular components.

[Interactions and regulation (reference wiring, genes placed by orthology)]
127280645 [INS] indirectly activates Ras85D/127277969 [MRAS].
Ras85D/127277969 [MRAS] indirectly activates Pdk1.
Pdk1 activates Akt by phosphorylation.
Akt inhibits the complex of gig + Tsc1 by phosphorylation.
The complex of gig + Tsc1 inhibits Rheb.
Rheb activates the complex of raptor + Tor + Lst8.
The complex of raptor + Tor + Lst8 activates Tap42 and S6k/127290636 [RPS6KB].
The complex of raptor + Tor + Lst8 inhibits Atg1 and Atg13 by phosphorylation.
Tap42 activates mts.
mts inhibits Atg1 by dephosphorylation.
Atg1 activates Atg2, Atg13, Atg6 and 127277406 [AMBRA1] by phosphorylation.
Atg1 activates Atg14.
Atg1 binds Atg101.
Atg13 activates Atg9, Atg14 and 127278086 [VMP1].
Atg13 binds Atg101.
127278086 [VMP1] activates Atg6.
Atg6 activates 127283436 [NRBF2] and Pi3K59F.
127283436 [NRBF2] activates Pi3K59F.
Pi3K59F activates 1-Phosphatidyl-D-myo-inositol by phosphorylation.
Atg14 activates 127283436 [NRBF2].
Atg14 binds Atg6.
Atg2 binds Atg18a/127289248 [WDR45].
Atg18a/127289248 [WDR45] activates 127286897 [ATG16L1].
127277406 [AMBRA1] activates Atg6 by phosphorylation.
127277406 [AMBRA1] activates Traf6.
Traf6 activates Atg1 by ubiquitination.
Pi3K92E/Pi3K21B activates Phosphatidylinositol-3,4,5-trisphosphate by phosphorylation.
Phosphatidylinositol-3,4,5-trisphosphate activates Pdk1.
Pten inhibits Phosphatidylinositol-3,4,5-trisphosphate by dephosphorylation.
Dsor1 activates rl by phosphorylation.
rl activates the complex of gig + Tsc1 by phosphorylation.
Rab8/Rab39 binds GDP.
Rab8/Rab39 binds GTP.
Rab8/Rab39 activates ref(2)P.
BNIP3 inhibits Rheb.
The complex of RagA-B + RagC-D activates the complex of raptor + Tor + Lst8.
Lst8 binds Tor.
Lkb1 activates AMPKalpha by phosphorylation.
AMPKalpha activates the complex of gig + Tsc1 by phosphorylation.
AMPKalpha inhibits raptor by phosphorylation.
raptor binds Tor.
127280907 [MAP3K7] activates AMPKalpha by phosphorylation.
Pka-C1/127277729 [PKA] inhibits AMPKalpha, Atg1, Atg13 and Atg8a/127288656 [MAP1LC] by phosphorylation.
Itpr inhibits Atg6.
EndoB activates Atg9.
Ire1 indirectly activates bsk.
Gcn2 activates eIF2alpha by phosphorylation.
127290449 [DAPK] activates Atg6 by phosphorylation.
127286621 [HMGB1]/127291483 [HMGB1] activates Atg6.
Vps15 activates Pi3K59F.
127290861 [MTMR3_4] inhibits 1-Phosphatidyl-1D-myo-inositol 3-phosphate by dephosphorylation.
1-Phosphatidyl-1D-myo-inositol 3-phosphate activates Atg18a/127289248 [WDR45] and 127282542 [ZFYVE1].
Rubicon indirectly inhibits Pi3K59F.
EDTP inhibits 1-Phosphatidyl-1D-myo-inositol 3-phosphate by dephosphorylation.
Atg7 activates Atg12 and Atg8a/127288656 [MAP1LC].
Atg12 binds Atg5.
Atg10 activates Atg12.
127286897 [ATG16L1] binds the complex of Atg5 + Atg12.
The complex of Atg12 + Atg5 + 127286897 [ATG16L1] activates Atg3.
The complex of Atg12 + Atg5 + 127286897 [ATG16L1] indirectly activates Atg8a/127288656 [MAP1LC].
Atg3 activates Atg8a/127288656 [MAP1LC].
Atg4a activates Atg8a/127288656 [MAP1LC].
Phosphatidylethanolamine binds Atg8a/127288656 [MAP1LC].
Atg8a/127288656 [MAP1LC] binds ref(2)P/bchs.
ref(2)P/bchs binds RpL40 group (RpL40, RpS27A, Ubi-p63E, 127290016 [UBB_C]).
Ykt6 binds Snap29.
Snap29 binds Syx7.
Atg8a/127288656 [MAP1LC] binds Epg5, Plekhm1, Vps11 group (Vps11, Vps16A, dor, car, Vps39, lt), Bruce and Grasp65.
Epg5 binds Rab7.
Grasp65 binds 127280227 [LAMP1_2].
Vps11 group binds Rab7.
Plekhm1 binds Rab7.

[Genes]
Pi3K59F (127290906): phosphatidylinositol 3-kinase [K00914; EC 2.7.1.137]
Pi3K92E (127279254): phosphatidylinositol-4,5-bisphosphate 3-kinase catalytic subunit alpha/beta/delta [K00922; EC 2.7.1.153]
Pten (127276721): phosphatidylinositol 3,4,5-trisphosphate 3-phosphatase and dual-specificity protein phosphatase PTEN isoform X1 [K01110; EC 3.1.3.16, 3.1.3.48, 3.1.3.67]
CtsL1 (127282742): cathepsin L [K01365; EC 3.4.22.15]
cathD (127278497): lysosomal aspartic protease [K01379; EC 3.4.23.5]
Pi3K21B (127288195): phosphoinositide-3-kinase regulatory subunit alpha/beta/delta [K02649]
RpL40 (127278362): ubiquitin-60S ribosomal protein L40 [K02927]
RpS27A (127286522): ubiquitin-40S ribosomal protein S27a [K02977]
Traf6 (127281180): TNF receptor-associated factor 6 [K03175; EC 2.3.2.27]
eIF2alpha (127277496): eukaryotic translation initiation factor 2 subunit 1 [K03237]
127277729: cAMP-dependent protein kinase catalytic subunit 1-like [K04345; EC 2.7.11.11]
Pka-C1 (127278505): cAMP-dependent protein kinase catalytic subunit 1 [K04345; EC 2.7.11.11]
Dsor1 (127285676): dual specificity mitogen-activated protein kinase kinase dSOR1 [K04368; EC 2.7.12.2]
rl (127287649): mitogen-activated protein kinase 1 [K04371; EC 2.7.11.24]
mts (127285179): serine/threonine-protein phosphatase 2A catalytic subunit alpha isoform [K04382; EC 3.1.3.16]
127280907: mitogen-activated protein kinase kinase kinase 7-like [K04427; EC 2.7.11.25]
bsk (127277244): stress-activated protein kinase JNK isoform X1 [K04440; EC 2.7.11.24]
Akt (127283753): RAC-gamma serine/threonine-protein kinase [K04456; EC 2.7.11.1]
127280645: insulin [K04526]
S6k (127281019): ribosomal protein S6 kinase beta-1 [K04688; EC 2.7.11.1]
127290636: ribosomal protein S6 kinase beta-1-like [K04688; EC 2.7.11.1]
Itpr (127282473): inositol 1,4,5-trisphosphate receptor isoform X1 [K04958]
IKKepsilon (127282061): inhibitor of nuclear factor kappa-B kinase subunit epsilon [K05410; EC 2.7.11.10]
Pdk1 (127277560): 3-phosphoinositide-dependent protein kinase 1-like isoform X1 [K06276; EC 2.7.11.1]
127280227: lysosome-associated membrane glycoprotein 1-like [K06528]
AMPKalpha (127289619): 5'-AMP-activated protein kinase catalytic subunit alpha-2 isoform X1 [K07198; EC 2.7.11.31]
Tor (127290534): serine/threonine-protein kinase mTOR isoform X1 [K07203; EC 2.7.11.1]
raptor (127288023): regulatory associated protein of mTOR [K07204]
Tsc1 (127288707): tuberous sclerosis 1 [K07206]
gig (127288228): tuberin [K07207]
Rheb (127291446): Ras homolog enriched in brain [K07208]
Lkb1 (127288648): serine/threonine-protein kinase STK11 [K07298; EC 2.7.11.1]
Ras85D (127288652): ras-like protein 1 [K07827]
127277969: ras-related protein M-Ras-like [K07831]
Rab1 (127287504): Ras-related protein Rab-1A [K07874]
Rab7 (127285517): ras-related protein Rab-7a [K07897; EC 3.6.5.2]
Rab8 (127281202): ras-related protein Rab-8A [K07901]
Rab39 (127284383): Ras-related protein Rab-39B [K07925]
Lst8 (127281689): target of rapamycin complex subunit LST8 [K08266]
Atg1 (127281068): serine/threonine-protein kinase unc-51 [K08269; EC 2.7.11.1]
Atg13 (127287193): autophagy-related protein 13 [K08331]
Vps15 (127279464): phosphoinositide 3-kinase regulatory subunit 4 isoform X1 [K08333; EC 2.7.11.1]
Atg6 (127291544): beclin-1-like protein [K08334]
Atg12 (127279485): ubiquitin-like protein ATG12 [K08336]
Atg7 (127288521): ubiquitin-like modifier-activating enzyme ATG7 [K08337]
Atg5 (127285103): autophagy-related protein 5 [K08339]
Atg8a (127278994): gamma-aminobutyric acid receptor-associated protein [K08341]
Atg4a (127289078): cysteine protease ATG4B [K08342; EC 3.4.22.-]
Atg3 (127280396): ubiquitin-like-conjugating enzyme ATG3 [K08343]
Syx7 (127282759): syntaxin 7 [K08488]
Snap29 (127287501): synaptosomal-associated protein 29 [K08509]
Ykt6 (127288530): synaptobrevin homolog YKT6 [K08516]
Ubi-p63E (127280667): polyubiquitin-A isoform X1 [K08770]
127290016: polyubiquitin isoform X1 [K08770]
127290449: death-associated protein kinase [K08803; EC 2.7.11.1]
Ire1 (127288046): serine/threonine-protein kinase/endoribonuclease IRE2 [K08852; EC 2.7.11.1, 3.1.26.-]
127288656: microtubule-associated proteins 1A/1B light chain 3A-like [K10435]
Bruce (127281419): baculoviral IAP repeat-containing protein 6 (apollon) [K10586; EC 2.3.2.23]
127286621: high mobility group protein DSP1-like isoform X1 [K10802]
127291483: high mobility group protein DSP1-like [K10802]
EndoB (127283448): endophilin-B1 isoform X1 [K11248]
ref(2)P (127288146): sequestosome-1 [K14381]
BNIP3 (127278619): BCL2/adenovirus E1B 19 kDa protein-interacting protein 3 [K15464]
RagA-B (127283996): Ras-related GTP-binding protein A/B [K16185]
RagC-D (127280377): Ras-related GTP-binding protein C/D [K16186]
Gcn2 (127281372): eIF-2-alpha kinase GCN2 [K16196; EC 2.7.11.1]
127282542: zinc finger FYVE domain-containing protein 1-like [K17603]
Tap42 (127281252): immunoglobulin-binding protein 1b [K17606]
Atg10 (127285514): ubiquitin-like-conjugating enzyme ATG10 [K17888]
Atg14 (127280511): beclin 1-associated autophagy-related key regulator [K17889]
127286897: autophagy-related protein 16-1 [K17890]
Atg2 (127284938): autophagy-related protein 2 [K17906]
Atg9 (127290810): autophagy-related protein 9A isoform X1 [K17907]
Atg18a (127288166): autophagy-related protein 18 [K17908]
127277406: probable serine/threonine-protein kinase DDB_G0282963 isoform X1 [K17985]
127290861: myotubularin-related protein 3 [K18082; EC 3.1.3.48, 3.1.3.64, 3.1.3.95]
EDTP (127289906): myotubularin-related protein 14 [K18086; EC 3.1.3.64, 3.1.3.95]
Rubicon (127277948): run domain Beclin-1 interacting and cysteine-rich containing protein [K19330]
Atg101 (127279210): autophagy-related protein 101 [K19730]
Vps11 (127290166): vacuolar protein sorting-associated protein 11 [K20179]
Vps16A (127281506): vacuolar protein sorting-associated protein 16 [K20180]
dor (127281390): vacuolar protein sorting-associated protein 18 [K20181]
car (127280560): vacuolar protein sorting-associated protein 33A [K20182]
Vps39 (127283775): Vam6/Vps39-like protein vacuolar protein sorting-associated protein 39 [K20183]
lt (127290640): vacuolar protein sorting-associated protein 41 [K20184]
127283436: nuclear receptor-binding factor 2 [K21246]
127278086: vacuole membrane protein 1 [K21248]
bchs (127287335): WD repeat and FYVE domain-containing protein 3 [K22262]
127289248: WD repeat domain phosphoinositide-interacting protein 4-like [K22991]
Plekhm1 (127283498): pleckstrin homology domain-containing family M member 1 [K23282]
Epg5 (127288201): ectopic P granules protein 5 [K23883]
Grasp65 (127277629): Golgi reassembly-stacking protein [K26797]
